D-ribose degradation in Nocardia terrae

Class: Carbohydrate metabolism. Proteins placed by automatic annotation (unreviewed entries).

Sub-pathway: D-ribose 5-phosphate from beta-D-ribopyranose
Step 2 of 2: ribokinase (EC 2.7.1.15). Genes: rbsK (GPX89_03295, A0A7K1UPK3), rbsK (GPX89_32330, A0A7K1V5I4)
  D-ribose + ATP = D-ribose 5-phosphate + ADP + H(+) [RHEA:13697]
